A KEGG organism pathway
Organism: Kutzneria buriramensis (Prokaryotes > Bacteria > Actinomycetota > Kutzneria)
Projected from a reference pathway through KEGG orthologs, so not all of it need apply to this organism.
Only part of this genome's gene assignments is listed here.

Reaction sequence 1 (genes listed for only part of it)
(1) D-Glucose 1-phosphate => dTDP-glucose. dTTP + D-Glucose 1-phosphate <=> Diphosphate + dTDP-glucose (R02328, EC 2.7.7.24). Catalysed by glucose-1-phosphate thymidylyltransferase: rfbA (Q4V65_28800).
(2) dTDP-glucose => dTDP-4-oxo-6-deoxy-D-glucose. dTDP-glucose <=> dTDP-4-oxo-6-deoxy-D-glucose + H2O (R06513, EC 4.2.1.46). Catalysed by dTDP-glucose 4,6-dehydratase: rfbB (Q4V65_30560).
(3) dTDP-4-oxo-6-deoxy-D-glucose => dTDP-4-dehydro-beta-L-rhamnose. Reaction R06514.
(4) dTDP-4-dehydro-beta-L-rhamnose => dTDP-L-rhamnose. dTDP-L-rhamnose + NADP+ <=> dTDP-4-dehydro-beta-L-rhamnose + NADPH + H+ (R02777, EC 1.1.1.133). Catalysed by dTDP-4-dehydrorhamnose reductase: rfbD (Q4V65_30565).

Further reactions
- D-Glucose 1-phosphate <=> CDP-glucose. CTP + D-Glucose 1-phosphate <=> Diphosphate + CDP-glucose (R00956, EC 2.7.7.33). Catalysed by glucose-1-phosphate cytidylyltransferase: Q4V65_17760.
- dTDP-4-oxo-6-deoxy-D-glucose => dTDP-4-amino-4,6-dideoxy-D-galactose. dTDP-4-amino-4,6-dideoxy-D-galactose + 2-Oxoglutarate <=> dTDP-4-oxo-6-deoxy-D-glucose + L-Glutamate (R04438, EC 2.6.1.59). Catalysed by dTDP-4-amino-4,6-dideoxygalactose transaminase: rffA (Q4V65_19865).
- GDP-mannose => GDP-4-dehydro-6-deoxy-D-mannose. GDP-mannose <=> GDP-4-dehydro-6-deoxy-D-mannose + H2O (R00888, EC 4.2.1.47). Catalysed by GDPmannose 4,6-dehydratase: gmd (Q4V65_01190).
- UDP-N-acetyl-alpha-D-glucosamine <=> UDP-N-acetyl-D-mannosamine (R00420, EC 5.1.3.14). Catalysed by UDP-N-acetylglucosamine 2-epimerase (non-hydrolysing): wecB (Q4V65_18130), wecB (Q4V65_19135).
- N-Acetyl-alpha-D-glucosamine 1-phosphate => UDP-N-acetyl-alpha-D-glucosamine. UTP + N-Acetyl-alpha-D-glucosamine 1-phosphate <=> Diphosphate + UDP-N-acetyl-alpha-D-glucosamine (R00416, EC 2.7.7.23). Catalysed by bifunctional UDP-N-acetylglucosamine pyrophosphorylase / glucosamine-1-phosphate N-acetyltransferase: glmU (Q4V65_22050).

Name of this pathway: O-Antigen nucleotide sugar biosynthesis - Kutzneria buriramensis
KEGG pathway kbr00541
Class: Metabolism > Glycan biosynthesis and metabolism

Modules complete in this genome
- dTDP-L-Rha biosynthesis, Glc-1P => dTDP-L-Rha (M00793)
